Photosynthesis > photophosphorylation > photosystem II > repair and reassembly cycle > assembly factor (CYP38)
Setaria viridis, MapMan bin assignment (PLAZA 5.0)

Identifier: 1.1.1.4.8
Parent bin: Photosynthesis > photophosphorylation > photosystem II > repair and reassembly cycle

Genes assigned to this bin (1):
- LOC117861323 (peptidyl-prolyl cis-trans isomerase, chloroplastic)
